Pathway: Vancomycin resistance - Anaerolinea thermophila
KEGG pathway atm01502
Organism: Anaerolinea thermophila (Prokaryotes > Bacteria > Chloroflexota > Anaerolinea)
Genes are placed on KEGG's reference pathway by orthology. The organism may not use every step.
Class: Human Diseases > Drug resistance: antimicrobial

Genes:
  ddl (ANT_23430): D-alanine--D-alanine ligase [K01921; EC 6.3.2.4]
  ANT_06070: putative D-alanine--D-alanine ligase [K01921; EC 6.3.2.4]
  alr (ANT_13110): alanine racemase [K01775; EC 5.1.1.1]
  murF (ANT_23340): UDP-N-acetylmuramoyl-tripeptide--D-alanyl-D-alanine ligase [K01929; EC 6.3.2.10]
  mraY (ANT_23350): phospho-N-acetylmuramoyl-pentapeptide-transferase [K01000; EC 2.7.8.13]
  murG (ANT_23380): UDP-N-acetylglucosamine--N-acetylmuramyl-(pentapeptide) pyrophosphoryl-undecaprenol N-acetylglucosamine transferase [K02563; EC 2.4.1.227]
